Organism: Homo sapiens
Modification: phosphorylation
Evidence: text mining, prediction, high-throughput screens or automatic expansion of pathway diagrams; not curated as such by hand; the effect may be indirect

Proteins and sites reported downstream:
1. [this protein]: Ser183 [REACH; PMID 24710529, 28978182]; Ser221 [REACH; PMID 24704832, 24710529]; Thr246 [REACH; PMID 24704832, 24710529]
2. TSC2: Thr1462 [REACH; PMID 20127721]

Upstream protein: AKT1S1
Protein name: Proline-rich AKT1 substrate 1